# PILRA
Organism: Pan troglodytes

Ligands in cell-cell communication lists:
CD99: listed by ConnectomeDB2025; inferred from the human pair; PMID 18234675
CLEC4G: listed by ConnectomeDB2025; inferred from the human pair; PMID 24935926
COLEC12: listed by ConnectomeDB2025; inferred from the human pair; PMID 22396535
NPDC1: listed by ConnectomeDB2025; inferred from the human pair; PMID 22396535
PIANP: listed by ConnectomeDB2025; inferred from the human pair; PMID 21241660